MapMan bin: Protein homeostasis > protein quality control > ER Quality Control (ERQC) machinery > calnexin/calreticulin chaperone system > alpha-1,2 exomannosidase (MNL)
Species: Quercus lobata
Database: MapMan bin assignment (PLAZA 5.0)
Identifier: 19.1.1.1.4
Parent bin: Protein homeostasis > protein quality control > ER Quality Control (ERQC) machinery > calnexin/calreticulin chaperone system

Genes assigned to this bin (2):
- LOC115963722 (Glycosyl hydrolase family 47 protein)
- LOC115994408 (Glycosyl hydrolase family 47 protein)
